L-arginine biosynthesis in Acinetobacter pseudolwoffii

Class: Amino-acid biosynthesis. Proteins placed by automatic annotation (unreviewed entries).

Sub-pathway: N(2)-acetyl-L-ornithine from L-glutamate
Step 1 of 4: amino-acid N-acetyltransferase (EC 2.3.1.1). Genes: argA (F906_02612, N9LYB5)
  L-glutamate + acetyl-CoA = N-acetyl-L-glutamate + CoA + H(+) [RHEA:24292]
Step 1 of 4: amino-acid N-acetyltransferase (EC 2.3.1.1); glutamate N-acetyltransferase (EC 2.3.1.35). Genes: argJ (F906_00058, N9MES0)
  L-glutamate + acetyl-CoA = N-acetyl-L-glutamate + CoA + H(+) [RHEA:24292]
  N(2)-acetyl-L-ornithine + L-glutamate = N-acetyl-L-glutamate + L-ornithine [RHEA:15349]
Step 2 of 4: acetylglutamate kinase (EC 2.7.2.8). Genes: argB (F906_02025, N9KSE9)
  N-acetyl-L-glutamate + ATP = N-acetyl-L-glutamyl 5-phosphate + ADP [RHEA:14629]
Step 3 of 4: N-acetyl-gamma-glutamyl-phosphate reductase (EC 1.2.1.38). Genes: argC (F906_01336, N9KQD4)
  N-acetyl-L-glutamate 5-semialdehyde + phosphate + NADP(+) = N-acetyl-L-glutamyl 5-phosphate + NADPH + H(+) [RHEA:21588]
Step 4 of 4: acetylornithine transaminase (EC 2.6.1.11). Genes: argD (F906_01657, N9KRK5)
  N(2)-acetyl-L-ornithine + 2-oxoglutarate = N-acetyl-L-glutamate 5-semialdehyde + L-glutamate [RHEA:18049]

Sub-pathway: carbamoyl phosphate from bicarbonate
Step 1 of 1: carbamoyl-phosphate synthase (glutamine-hydrolyzing) (EC 6.3.5.5). Genes: carA (F906_00651, N9KTR5)
  hydrogencarbonate + L-glutamine + 2 ATP + H2O = carbamoyl phosphate + L-glutamate + 2 ADP + phosphate + 2 H(+) [RHEA:18633]
  L-glutamine + H2O = L-glutamate + NH4(+) [RHEA:15889]
Step 1 of 1: carbamoyl-phosphate synthase (glutamine-hydrolyzing) (EC 6.3.5.5); carbamoyl-phosphate synthase (ammonia) (EC 6.3.4.16). Genes: carB (F906_00650, N9KTP0)
  hydrogencarbonate + L-glutamine + 2 ATP + H2O = carbamoyl phosphate + L-glutamate + 2 ADP + phosphate + 2 H(+) [RHEA:18633]
  hydrogencarbonate + NH4(+) + 2 ATP = carbamoyl phosphate + 2 ADP + phosphate + 2 H(+) [RHEA:18029]

Sub-pathway: L-arginine from L-ornithine and carbamoyl phosphate
Step 2 of 3: argininosuccinate synthase (EC 6.3.4.5). Genes: argG (F906_01763, N9M8N6)
  L-citrulline + L-aspartate + ATP = 2-(N(omega)-L-arginino)succinate + AMP + diphosphate + H(+) [RHEA:10932]
Step 3 of 3: argininosuccinate lyase (EC 4.3.2.1). Genes: argH (F906_02453, N9LXY7)
  2-(N(omega)-L-arginino)succinate = fumarate + L-arginine [RHEA:24020]
